Pathway: Aminobenzoate degradation - Hymenobacter sediminicola
KEGG pathway hsk00627
Organism: Hymenobacter sediminicola (Prokaryotes > Bacteria > Bacteroidota > Hymenobacter)
Projected from a reference pathway through KEGG orthologs, so not all of it need apply to this organism.
Only part of this genome's gene assignments is listed here.
Class: Metabolism > Xenobiotics biodegradation and metabolism

[Reactions]
Benzoyl phosphate => Benzoate. Benzoyl phosphate + H2O <=> Benzoate + Orthophosphate (R01421, EC 3.6.1.7). Catalysed by acylphosphatase: H4317_15535.
Benzamide => Benzoate. Benzamide + H2O <=> Benzoate + Ammonia (R05590, EC 3.5.1.4). Catalysed by amidase: H4317_06840.
